4-aminobenzoate biosynthesis

Organism: Zea mays NC350
Source: MaizeGDB_E2P2_NC350 E2P2 pathway table (computationally predicted pathway/genome database)

Steps:
1. chorismate + L-glutamine => 4-amino-4-deoxychorismate + L-glutamate (EC 2.6.1.85; PABASYN-RXN)
   enzyme: aminodeoxychorismate synthase, encoded by Zm00036ab281700
2. 4-amino-4-deoxychorismate => H+ + 4-aminobenzoate + pyruvate (EC 4.1.3.38; ADCLY-RXN)
   enzyme: aminodeoxychorismate lyase, encoded by Zm00036ab121840, Zm00036ab200460, Zm00036ab243330

Genes (4): Zm00036ab281700, Zm00036ab121840, Zm00036ab200460, Zm00036ab243330

Identifier: PWY-6543
Synonyms: pABA biosynthesis I; plastidial PABA biosynthesis; PABA biosynthesis in plastids; p-aminobenzoate biosynthesis I
Pathway class: 4-Aminobenzoate Biosynthesis
Linked pathways: 4-aminobenzoate -> tetrahydrofolate biosynthesis
Evidence in the reference record: experimental

Summary (from the reference record of this pathway):
4-Aminobenzoate is an important metabolic intermediate, leading to the biosynthesis of various products such as folates, ubiquinone (in eukaryotes), and various bacterial antibiotics (e.g.. candicidin). 4-Aminobenzoate is produced from chorismate in two steps. In the first step EC 2.6.1.85, aminodeoxychorismate synthase, synthesizes 4-amino-4-deoxychorismate from chorismate and L-glutamine. The enzyme is composed from two subunit, PabA and PabB (in some organisms they are fused together into a bifunctional protein). PabA functions as a glutaminase, but only when in complex with PabB. PabB is an aminodeoxychorismate synthase that utilizes chorismate, and the nacent ammonia derived from glutamine hydrolysis by PabA, as substrates. In the absence of PabA, PabB can utilize added ammonia (at a reduced rate) to aminate chorismate and produce 4-amino-4-deoxychorismate [PMID 1637823, 2251281]. In the second step EC 4.1.3.38, aminodeoxychorismate lyase (PabC), forms the final product. The reaction involves the elimination of pyruvate from 4-amino-4-deoxychorismate with concomitant aromatization of the cyclohexadiene ring. The enzyme is classified as an α,β-lyase of the fold-type IV family, and requires pyridoxal 5'-phosphate for activity [PMID 11011151].
